Taurine and hypotaurine metabolism in unclassified Muribaculaceae (metagenomic species pangenome msp_0684)
Subsystem of Gut microbiome atlas model msp_0684, a genome-scale metabolic model of unclassified Muribaculaceae (metagenomic species pangenome msp_0684). It holds 4 reactions.
The model file names no subsystems; reactions are grouped by the subsystem or pathway that their identifiers have in BiGG, VMH, KEGG or MetaCyc, so a group may be only a fragment of its pathway.

1. Acetyl-CoA:orthophosphate acetyltransferase, EC 2.3.1.8
   Phosphate + Acetyl-CoA + H+ <=> CoA + Acetylphosphate  (cytosol)

2. ATP:acetate phosphotransferase, EC 2.7.2.1, 2.7.2.15
   ADP + Acetylphosphate => ATP + Acetate + H+  (cytosol)

3. 3-Sulfoalanine carboxy-lyase, EC 4.1.1.15, 4.1.1.29
   H+ + L-Cysteate => CO2 + Taurine  (cytosol)

4. 3-Sulfino-L-alanine carboxy-lyase, EC 4.1.1.15, 4.1.1.29
   H+ + 3-Sulfinoalanine => CO2 + Hypotaurine  (cytosol)